RNA degradation - Leptothrix cholodnii
KEGG pathway lch03018
Organism: Leptothrix cholodnii (Prokaryotes > Bacteria > Betaproteobacteria > Leptothrix)
Projected from a reference pathway through KEGG orthologs, so not all of it need apply to this organism.
Class: Genetic Information Processing > Folding, sorting and degradation

Genes
* Lcho_0573: NUDIX hydrolase [K08311; EC 3.6.1.-]
* Lcho_0592: ribonuclease, Rne/Rng family [K08300; EC 3.1.26.12]
* Lcho_1174: Phosphopyruvate hydratase [K01689; EC 4.2.1.11]
* Lcho_1497: Polyribonucleotide nucleotidyltransferase [K00962; EC 2.7.7.8]
* Lcho_0617: DEAD/DEAH box helicase domain protein [K11927; EC 5.6.2.7]
* Lcho_2648: DEAD/DEAH box helicase domain protein [K11927; EC 5.6.2.7]
* Lcho_4365: DEAD/DEAH box helicase domain protein [K11927; EC 5.6.2.7]
* Lcho_2855: ribonuclease R [K12573; EC 3.1.13.1]
* Lcho_0556: ATP-dependent DNA helicase RecQ [K03654; EC 5.6.2.4]
* Lcho_2806: transcription termination factor Rho [K03628]
* Lcho_2576: chaperone protein DnaK [K04043]
* Lcho_0483: chaperonin GroEL [K04077; EC 5.6.1.7]
* Lcho_2863: RNA chaperone Hfq [K03666]
* Lcho_3601: Polyphosphate kinase [K00937; EC 2.7.4.1]
* Lcho_2217: protein of unknown function DUF344 [K22468; EC 2.7.4.34]
* Lcho_3677: protein of unknown function DUF344 [K22468; EC 2.7.4.34]
* Lcho_4264: protein of unknown function DUF344 [K22468; EC 2.7.4.34]
* Lcho_0675: poly(A) polymerase [K00970; EC 2.7.7.19]
